Organism: Azonexus hydrophilus. Proteins placed by automatic annotation (unreviewed entries).

Member: acetate kinase (EC 2.7.2.1). Genes: ackA (BJN45_14145, A0A1R1I129)
  acetate + ATP = acetyl phosphate + ADP [RHEA:11352]

Pathway: 1,2-propanediol degradation (polyol metabolism) in Azonexus hydrophilus.
